Organism: Malus domestica
Source: MapMan bin assignment (PLAZA 5.0)

Genes assigned to this bin (14):
MD01G1110100, MD01G1194700, MD00G1005600, MD00G1006200, MD01G1195500, MD01G1194600, MD07G1262100, MD01G1195300, MD07G1262300, MD07G1261900, MD01G1195200, MD01G1195400, MD01G1195100, MD00G1005700

MapMan bin: Carbohydrate metabolism > sorbitol metabolism > sorbitol dehydrogenase
Identifier: 3.5.2
Parent bin: Carbohydrate metabolism > sorbitol metabolism
